Organism: Streptomyces apricus. Proteins placed by automatic annotation (unreviewed entries).

Sub-pathway: L-glutamate 5-semialdehyde from L-glutamate
Step 1 of 2: glutamate 5-kinase (EC 2.7.2.11). Genes: proB (FGF04_25820, A0A5B0AUN3)
  L-glutamate + ATP = L-glutamyl 5-phosphate + ADP [RHEA:14877]
Step 2 of 2: glutamate-5-semialdehyde dehydrogenase (EC 1.2.1.41). Genes: proA (FGF04_25810, A0A5B0AQC6)
  L-glutamate 5-semialdehyde + phosphate + NADP(+) = L-glutamyl 5-phosphate + NADPH + H(+) [RHEA:19541]

Sub-pathway: L-proline from L-glutamate 5-semialdehyde
Step 1 of 1: pyrroline-5-carboxylate reductase (EC 1.5.1.2). Genes: proC (FGF04_17085, A0A5B0B4Z6)
  L-proline + NADP(+) = (S)-1-pyrroline-5-carboxylate + NADPH + 2 H(+) [RHEA:14109]
  L-proline + NAD(+) = (S)-1-pyrroline-5-carboxylate + NADH + 2 H(+) [RHEA:14105]

Not placed at a step:
Other members. Genes: rocD (FGF04_03060, A0A5B0BJI9)

Pathway: L-proline biosynthesis (amino-acid biosynthesis) in Streptomyces apricus.
